One subsystem of EMBL GEMs Sciscionella marina DSM 45152, a genome-scale metabolic model of Sciscionella marina DSM 45152: 18 reactions and 24 genes.
The model file names no subsystems; reactions are grouped by the subsystem or pathway that their identifiers have in BiGG, VMH, KEGG or MetaCyc, so a group may be only a fragment of its pathway.

reaction | equation | compartment | EC | gene rule | PMID
3-hydroxyisobutyryl-CoA hydrolase | H2O + (S)-3-Hydroxyisobutyryl-CoA → CoA + H+ + 3-Hydroxy-2-methylpropanoate | cytosol | 3.1.2.4 | WP_020501320.1 | -
3-hydroxyisobutyrate dehydrogenase | NAD+ + 3-Hydroxy-2-methylpropanoate → H+ + NADH + (S)-Methylmalonate semialdehyde | cytosol | 1.1.1.35 | WP_020499213.1 | -
Acetolactate synthase | H+ + 2 Pyruvate → (S)-2-Acetolactate + CO2 | cytosol | 2.2.1.6 | WP_020495896.1 or (WP_020495326.1 and WP_020500709.1) or (WP_020500709.1 and WP_051111782.1) | -
Ketol-acid reductoisomerase (2,3-dihydroxy-3-methylbutanoate) | (R)-2,3-Dihydroxy-3-methylbutanoate + NADP+ ⇌ (S)-2-Acetolactate + H+ + NADPH | cytosol | 1.1.1.86 | WP_020500708.1 | -
Acyl CoA dehydrogenase  isobutyryl CoA | O2 + 2 Isobutyryl-CoA → 2 H2O + 2 2-Methylprop-2-enoyl-CoA | cytosol | 1.3.99.2 | WP_020495556.1 or WP_020499743.1 | -
Dihydroxy-acid dehydratase (2,3-dihydroxy-3-methylbutanoate) | (R)-2,3-Dihydroxy-3-methylbutanoate → 3-Methyl-2-oxobutanoate + H2O | cytosol | 4.2.1.9 | WP_020500712.1 or WP_020500745.1 | -
2-isopropylmalate synthase | 3-Methyl-2-oxobutanoate + Acetyl-CoA + H2O → 3-Carboxy-3-hydroxy-4-methylpentanoate + CoA + H+ | cytosol | 2.3.3.13 | WP_020500704.1 or WP_086010791.1 | -
2-isopropylmalate hydratase | 2-Isopropylmaleate + H2O ⇌ 3-Carboxy-3-hydroxy-4-methylpentanoate | cytosol | 4.2.1.33 | (WP_020495746.1 and WP_020500320.1) or (WP_020497445.1 and WP_026197242.1) or (WP_020500320.1 and WP_020500321.1) | -
Valine transaminase | 2-Oxoglutarate + L-Valine ⇌ 3-Methyl-2-oxobutanoate + L-Glutamate | cytosol | 2.6.1.6 | WP_020495262.1 or WP_020495938.1 | -
Isoleucine transaminase | 2-Oxoglutarate + L-Isoleucine ⇌ (S)-3-Methyl-2-oxopentanoate + L-Glutamate | cytosol | 2.6.1.42 | WP_020495262.1 or WP_020495938.1 | -
Leucine transaminase | 2-Oxoglutarate + L-Leucine ⇌ 4-Methyl-2-oxopentanoate + L-Glutamate | cytosol | 2.6.1.67 | WP_020495262.1 or WP_020495938.1 | -
3-isopropylmalate dehydrogenase | 3-Carboxy-2-hydroxy-4-methylpentanoate + NAD+ → 3-Carboxy-4-methyl-2-oxopentanoate + H+ + NADH | cytosol | 1.1.1.85 | WP_020500706.1 | -
2-Oxo-4-methyl-3-carboxypentanoate decarboxylation | 3-Carboxy-4-methyl-2-oxopentanoate + H+ → 4-Methyl-2-oxopentanoate + CO2 | cytosol | 1.1.1.85 | none (spontaneous) | -
3-isopropylmalate dehydratase | 3-Carboxy-2-hydroxy-4-methylpentanoate ⇌ 2-Isopropylmaleate + H2O | cytosol | 4.2.1.33 | (WP_020495746.1 and WP_020500320.1) or (WP_020497445.1 and WP_026197242.1) or (WP_020500320.1 and WP_020500321.1) | -
L-threonine deaminase | L-Threonine → 2-Oxobutanoate + Ammonium | cytosol | 4.3.1.19 | WP_020494815.1 or WP_020496257.1 or WP_020502191.1 | -
2-aceto-2-hydroxybutanoate synthase | 2-Oxobutanoate + H+ + Pyruvate → (S)-2-Aceto-2-hydroxybutanoate + CO2 | cytosol | 2.2.1.6 | - | -
Ketol-acid reductoisomerase (2-Acetolactate) | (S)-2-Aceto-2-hydroxybutanoate + H+ + NADPH ⇌ (R)-2,3-Dihydroxy-3-methylpentanoate + NADP+ | cytosol | 1.1.1.86 | WP_020500708.1 | -
Dihydroxy-acid dehydratase (2,3-dihydroxy-3-methylpentanoate) | (R)-2,3-Dihydroxy-3-methylpentanoate → (S)-3-Methyl-2-oxopentanoate + H2O | cytosol | 4.2.1.9 | WP_020500712.1 or WP_020500745.1 | -

Genes: WP_020501320.1, WP_020495896.1, WP_020495326.1, WP_020500709.1, WP_051111782.1, WP_020495556.1, WP_020499743.1, WP_020500712.1, WP_020500745.1, WP_020499213.1, WP_020495262.1, WP_020495938.1, WP_020500706.1, WP_020495746.1, WP_020500320.1, WP_020497445.1, WP_026197242.1, WP_020500321.1, WP_020500704.1, WP_086010791.1, WP_020500708.1, WP_020494815.1, WP_020496257.1, WP_020502191.1

Subsystem: Valine, leucine, and isoleucine metabolism